A KEGG organism pathway
Organism: Aptenodytes forsteri (emperor penguin) (Eukaryotes > Animals > Birds > other Neoaves)
Derived from the reference map by orthology, which does not show that the pathway is active here.
Only part of this genome's gene assignments is listed here.

[Interactions and regulation (reference wiring, genes placed by orthology)]
  CDH1 activates CTNNB1.
  CTNNB1 is linked to CTNNA1/CTNNA3/103908339 [CTNNA] and ARHGAP10 (relation type not given).
  ARHGAP10 activates ACTG1/ACTB/103898570 [ACTB_G1].
  CBL ubiquitinates MET.
  MET phosphorylates GAB1.
  GAB1 activates PIK3R1 group (PIK3R1, PIK3R2, PIK3R3, PIK3CB, PIK3CA, PIK3CD) and CRKL/CRK.
  PIK3R1 group activates CDC42.
  CDC42 activates WASL.
  WASL activates ACTR2 group (ACTR2, ACTR3B, ACTR3, ARPC5, ARPC5L, ARPC3, ARPC1A, ARPC1B, ARPC2).
  ACTR2 group activates ACTG1/ACTB/103898570 [ACTB_G1].
  CRKL/CRK activates DOCK1.
  DOCK1 activates 103900882 [RAC1].
  103900882 [RAC1] activates WASF1/WASF2.
  WASF1/WASF2 activates ACTR2 group.
  SRC activates CTTN/103895283 [CTTN] and PTK2.
  CTTN/103895283 [CTTN] activates DNM3/DNM1/103900442 [DNM2].
  PTK2 activates BCAR1.
  BCAR1 phosphorylates PXN.
  PXN activates ACTG1/ACTB/103898570 [ACTB_G1].
  FN1 activates ITGB1.
  ITGB1 activates ILK.
  ILK phosphorylates PXN.
  ARHGEF26 activates RHOG/103905845 [RHOG].
  RHOG/103905845 [RHOG] activates ELMO2/ELMO3/103894162 [ELMO1].
  ELMO2/ELMO3/103894162 [ELMO1] activates DOCK1.
  RHOA activates ACTG1/ACTB/103898570 [ACTB_G1].
  VCL activates ACTG1/ACTB/103898570 [ACTB_G1].

[Genes]
  PIK3CB (103894035): phosphatidylinositol 4,5-bisphosphate 3-kinase catalytic subunit beta isoform [K00922; EC 2.7.1.153]
  PIK3CA (103906182): phosphatidylinositol 4,5-bisphosphate 3-kinase catalytic subunit alpha isoform [K00922; EC 2.7.1.153]
  PIK3CD (103907467): phosphatidylinositol 4,5-bisphosphate 3-kinase catalytic subunit delta isoform [K00922; EC 2.7.1.153]
  DNM3 (103894018): LOW QUALITY PROTEIN: dynamin-3 [K01528; EC 3.6.5.5]
  DNM1 (103905358): LOW QUALITY PROTEIN: dynamin-1 [K01528; EC 3.6.5.5]
  CTNNB1 (103907989): catenin beta 1 [K02105]
  PIK3R1 (103893369): phosphatidylinositol 3-kinase regulatory subunit alpha isoform X1 [K02649]
  PIK3R2 (103899302): phosphatidylinositol 3-kinase regulatory subunit beta [K02649]
  PIK3R3 (103905595): phosphatidylinositol 3-kinase regulatory subunit gamma isoform X3 [K02649]
  103900882: ras-related C3 botulinum toxin substrate 1 [K04392]
  CDC42 (103906913): cell division control protein 42 homolog isoform X1 [K04393]
  CRKL (103899495): C-crk adapter molecule crk [K04438]
  CRK (103905841): C-crk adapter molecule crk [K04438]
  RHOA (103903303): transforming protein RhoA [K04513]
  103896166: clathrin light chain A [K04644]
  CLTB (103904529): clathrin light chain B [K04645]
  CLTC (103898025): clathrin heavy chain 1 isoform X2 [K04646]
  CLTCL1 (103900239): clathrin heavy chain 2 isoform X3 [K04646]
  CBL (103906116): E3 ubiquitin-protein ligase CBL [K04707; EC 2.3.2.27]
  MET (103905227): proto-oncogene tyrosine-protein kinase Met [K05099; EC 2.7.10.1]
  CDH1 (103907312): cadherin-1 [K05689]
  CTNNA1 (103893900): catenin alpha [K05691]
  CTNNA3 (103908193): catenin alpha [K05691]
  103908339: catenin alpha [K05691]
  103898570: actin, cytoplasmic type 5 [K05692]
  ACTG1 (103902451): actin, cytoplasmic 2 [K05692]
  ACTB (103904881): actin, cytoplasmic 1 isoform X1 [K05692]
  VCL (103897805): vinculin isoform X1 [K05700]
  SRC (103895827): LOW QUALITY PROTEIN: proto-oncogene tyrosine-protein kinase Src [K05704; EC 2.7.10.2]
  FN1 (103903850): fibronectin [K05717]
  ITGB1 (103898417): integrin beta-1 [K05719]
  PTK2 (103903803): focal adhesion kinase 1 [K05725; EC 2.7.10.2]
  BCAR1 (103896885): breast cancer anti-estrogen resistance 1 [K05726]
  WASF2 (103896407): WAS protein family, member 2 [K05748]
  WASF1 (103907062): WAS protein family, member 1 [K05753]
  ARPC5 (103896071): actin-related protein 2/3 complex subunit 5 isoform X2 [K05754]
  ARPC5L (103900047): actin-related protein 2/3 complex subunit 5-like protein [K05754]
  ARPC3 (103902800): actin-related protein 2/3 complex subunit 3 [K05756]
  ARPC1A (103904888): actin-related protein 2/3 complex subunit 1A [K05757]
  ARPC1B (103904890): actin-related protein 2/3 complex subunit 1B [K05757]
  ARPC2 (103895448): actin-related protein 2/3 complex subunit 2 [K05758]
  PXN (103905770): paxillin [K05760]
  103895283: hematopoietic lineage cell-specific protein [K06106]
  CTTN (103904962): src substrate cortactin isoform X1 [K06106]
  ILK (103901135): integrin-linked protein kinase [K06272; EC 2.7.11.1]
  CAV1 (103905268): caveolin-1 [K06278]
  SHC1 (103905525): SHC-transforming protein 1 [K06279]
  103905845: rho-related GTP-binding protein RhoG [K07863]
  RHOG (103908489): rho-related GTP-binding protein RhoG [K07863]
  GAB1 (103908035): GRB2-associated-binding protein 1 [K09593]
  103894162: engulfment and cell motility protein 1 [K12366]
  CAV2 (103905269): caveolin-2 [K12958]
  CAV3 (103902602): caveolin-3 [K12959]
  DOCK1 (103897945): LOW QUALITY PROTEIN: dedicator of cytokinesis protein 1 [K13708]
  MAD2L2 (103907445): mitotic spindle assembly checkpoint protein MAD2B [K13728]
  ARHGAP10 (103899734): rho GTPase-activating protein 10 [K13736]
  CD2AP (103906948): CD2-associated protein [K13738]
  ARHGEF26 (103899139): rho guanine nucleotide exchange factor 26 [K13744]
  SEPTIN12 (103898258): septin-12 [K16938]
  SEPTIN9 (103899088): septin-9 [K16938]
  SEPTIN3 (103907787): neuronal-specific septin-3 [K16938]
  SEPTIN6 (103895650): septin-6 isoform X1 [K16939]
  SEPTIN8 (103904451): septin-8 [K16939]
  SEPTIN11 (103906688): septin-11 isoform X1 [K16939]
  103894882: septin-2 [K16942]
  SEPTIN2 (103903085): septin-2 [K16942]
  ACTR2 (103908584): actin-related protein 2 isoform X1 [K17260]
  SHC2 (103899434): SHC-transforming protein 2 [K17447]
  SHC3 (103900860): SHC-transforming protein 3 [K17448]
  SHC4 (103896621): SHC-transforming protein 4 [K17449]
  ACTR3B (103905990): actin-related protein 3B [K18584]
  ACTR3 (103908601): actin-related protein 3 [K18584]
  ELMO2 (103899103): engulfment and cell motility protein 2 [K18985]
  ELMO3 (103908443): engulfment and cell motility protein 3 [K19241]
  103900442: dynamin-2 [K23484; EC 3.6.5.5]
  WASL (103905205): neural Wiskott-Aldrich syndrome protein [K23612]

This pathway is Bacterial invasion of epithelial cells - Aptenodytes forsteri (emperor penguin).
KEGG pathway afor05100
Class: Human Diseases > Infectious disease: bacterial
